Redox Metabolism in Streptomyces cattleya NRRL 8057 DSM 46488
Subsystem of EMBL GEMs Streptomyces cattleya NRRL 8057 DSM 46488, a genome-scale metabolic model of Streptomyces cattleya NRRL 8057 DSM 46488. It holds 6 reactions and 7 genes.
The model file names no subsystems; reactions are grouped by the subsystem or pathway that their identifiers have in BiGG, VMH, KEGG or MetaCyc, so a group may be only a fragment of its pathway.

reaction | equation | compartment | EC | gene rule | PMID
BMNMSHS | Mycothiol (reduced) + Bimane => 2 H+ + Bimane conjugated mycothiol (mtb) | cytosol | - | - | -
CIGAMS: Cys-1D-myo-inositol 2-deoxy-D-glucopyranoside synthase | ATP + L-Cysteine + 1D-myo-inositol 2-deoxy-D-glucopyranoside => AMP + 2 H+ + Diphosphate + Cys-1D-myo-inositol 2-deoxy-D-glucopyranoside | cytosol | - | WP_014145837.1 | -
PRDX: Peroxidase (multiple substrates) | Hydrogen peroxide + Methanol => Formaldehyde + 2 H2O | cytosol | 1.11.1.7 | WP_014150881.1 | -
ALDD1: Aldehyde dehydrogenase  formaldehyde  NAD | Formaldehyde + H2O + NAD+ => Formate + 2 H+ + NADH | cytosol | 1.2.1.46 | WP_014141436.1 or WP_014144521.1 or WP_014146112.1 or WP_014151240.1 | -
FORMCOAL | ATP + CoA + Formate => AMP + Formyl-CoA + Diphosphate | cytosol | - | - | -
FCOAH2: Formyl coa hydrolase | Formyl-CoA + H2O => CoA + Formate + H+ | cytosol | 3.1.2.10 | WP_014141639.1 | -